Phototransduction - fly - Anoplopoma fimbria (sablefish)
KEGG pathway afb04745
Organism: Anoplopoma fimbria (sablefish) (Eukaryotes > Animals > Fishes > other Teleostei)
Projected from a reference pathway through KEGG orthologs, so not all of it need apply to this organism.
Class: Organismal Systems > Sensory system

[Interactions and regulation (reference wiring, genes placed by orthology)]
  calm3a group (calm3a, calm2a, calm1a, calml4b, 129104479 [CALM], 129106329 [CALM], 129107506 [CALM]) binds myo3b/myo3a.
  myo3b/myo3a binds actb1 group (actb1, actb2, 129100639 [ACTB_G1], 129100647 [ACTB_G1]).
  gng13a group (gng13a, gng13b, 129093856 [GNAQ], 129101647 [GNAQ], 129102873 [GNAQ]) activates plcb3 group (plcb3, plcb2, plcb1l, 129092102 [PLCB], 129107211 [PLCB]).
  plcb3 group activates Diacylglycerol and D-myo-Inositol 1,4,5-trisphosphate.
  Diacylglycerol activates prkcaa/prkcab.
  prkcaa/prkcab activates trpc4b/trpc4a by phosphorylation.
  D-myo-Inositol 1,4,5-trisphosphate activates itpr1b/129105846 [ITPR1].
  Arachidonate activates trpc4b/trpc4a.
  Calcium cation activates prkcaa/prkcab.
  Calcium cation binds calm3a group.
  Calcium cation acts indirectly on trpc4b/trpc4a.

[Genes]
  grk3 (129102105): LOW QUALITY PROTEIN: beta-adrenergic receptor kinase 2 [K00910; EC 2.7.11.15]
  calm3a (129091256): calmodulin 3a (phosphorylase kinase, delta) [K02183]
  calm2a (129091919): calmodulin 2a (phosphorylase kinase, delta) [K02183]
  calm1a (129104018): calmodulin-1a [K02183]
  129104479: calmodulin-like protein 4 [K02183]
  129106329: LOW QUALITY PROTEIN: calglandulin-like [K02183]
  129107506: calmodulin-1 [K02183]
  calml4b (129108648): calmodulin-like protein 4 [K02183]
  prkcaa (129096510): protein kinase C, alpha, a [K02677; EC 2.7.11.13]
  prkcab (129097995): protein kinase C alpha type isoform X1 [K02677; EC 2.7.11.13]
  129091211: calcium/calmodulin-dependent protein kinase type II subunit gamma-like isoform X1 [K04515; EC 2.7.11.17]
  camk2g2 (129092372): calcium/calmodulin-dependent protein kinase type II subunit gamma isoform X1 [K04515; EC 2.7.11.17]
  camk2d1 (129093219): calcium/calmodulin-dependent protein kinase type II delta 1 chain [K04515; EC 2.7.11.17]
  129096402: calcium/calmodulin-dependent protein kinase type II delta 2 chain [K04515; EC 2.7.11.17]
  129101314: calcium/calmodulin-dependent protein kinase type II subunit beta-like isoform X1 [K04515; EC 2.7.11.17]
  camk2b2 (129102112): calcium/calmodulin-dependent protein kinase type II subunit beta [K04515; EC 2.7.11.17]
  129113832: LOW QUALITY PROTEIN: calcium/calmodulin-dependent protein kinase type II subunit alpha-like [K04515; EC 2.7.11.17]
  gng13a (129096324): guanine nucleotide-binding protein G(I)/G(S)/G(O) subunit gamma-13 [K04547]
  gng13b (129098650): guanine nucleotide-binding protein G(I)/G(S)/G(O) subunit gamma-13 [K04547]
  129093856: guanine nucleotide-binding protein G(q) subunit alpha-like [K04634]
  129101647: guanine nucleotide-binding protein G(q) subunit alpha [K04634]
  129102873: guanine nucleotide-binding protein G(q) subunit alpha-like [K04634]
  129105846: inositol 1,4,5-trisphosphate receptor type 1-like [K04958]
  itpr1b (129106149): inositol 1,4,5-trisphosphate receptor type 1 isoform X1 [K04958]
  trpc4b (129089658): transient receptor potential cation channel subfamily C member 4 [K04967]
  trpc4a (129113122): transient receptor potential cation channel subfamily C member 4 [K04967]
  actb1 (129095232): actin, cytoplasmic 1 [K05692]
  actb2 (129097901): actin, cytoplasmic 2 [K05692]
  129100639: actin, cytoplasmic 1-like [K05692]
  129100647: actin, cytoplasmic-like [K05692]
  129092102: 1-phosphatidylinositol 4,5-bisphosphate phosphodiesterase beta-1 [K05858; EC 3.1.4.11]
  plcb3 (129093115): 1-phosphatidylinositol 4,5-bisphosphate phosphodiesterase beta-3 [K05858; EC 3.1.4.11]
  plcb2 (129103018): 1-phosphatidylinositol 4,5-bisphosphate phosphodiesterase beta-2 [K05858; EC 3.1.4.11]
  plcb1l (129106900): 1-phosphatidylinositol 4,5-bisphosphate phosphodiesterase beta-1 [K05858; EC 3.1.4.11]
  129107211: 1-phosphatidylinositol 4,5-bisphosphate phosphodiesterase beta-4-like [K05858; EC 3.1.4.11]
  myo3b (129104703): myosin-IIIb [K08834; EC 2.7.11.1]
  myo3a (129110499): LOW QUALITY PROTEIN: myosin-IIIa [K08834; EC 2.7.11.1]
  daglb (129091249): diacylglycerol lipase-beta [K13806; EC 3.1.1.116]
  dagla (129102795): diacylglycerol lipase-alpha isoform X1 [K13806; EC 3.1.1.116]
  ppef2a (129101187): serine/threonine-protein phosphatase with EF-hands 2 [K13807; EC 3.1.3.16]
  129102793: serine/threonine-protein phosphatase with EF-hands 2-like [K13807; EC 3.1.3.16]
  ppef1 (129106196): serine/threonine-protein phosphatase with EF-hands 1 [K13807; EC 3.1.3.16]
